# Nicotinate and nicotinamide metabolism - Methylobacterium aquaticum
KEGG pathway maqu00760
Organism: Methylobacterium aquaticum (Prokaryotes > Bacteria > Alphaproteobacteria > Methylobacterium)
Derived from the reference map by orthology, which does not show that the pathway is active here.
Class: Metabolism > Metabolism of cofactors and vitamins

NAD biosynthesis, aspartate => quinolinate => NAD (module M00115, complete in this genome):
1) L-Aspartate => Iminoaspartate. L-Aspartate + Oxygen <=> Iminoaspartate + Hydrogen peroxide (R00481, EC 1.4.3.16). Catalysed by L-aspartate oxidase: nadB (Maq22A_1p30180).
2) Iminoaspartate => Quinolinate. Quinolinate + 2 H2O + Orthophosphate <=> Iminoaspartate + Glycerone phosphate (R04292, EC 2.5.1.72). Catalysed by quinolinate synthase: nadA (Maq22A_1p30185).
3) Quinolinate => Nicotinate D-ribonucleotide. Nicotinate D-ribonucleotide + Diphosphate + CO2 <=> Quinolinate + 5-Phospho-alpha-D-ribose 1-diphosphate (R03348, EC 2.4.2.19). Catalysed by nicotinate-nucleotide pyrophosphorylase (carboxylating): nadC (Maq22A_1p30175).
4) Nicotinate D-ribonucleotide <=> Deamino-NAD+. ATP + Nicotinate D-ribonucleotide <=> Diphosphate + Deamino-NAD+ (R03005, EC 2.7.7.18). Catalysed by nicotinate-nucleotide adenylyltransferase: nadD (Maq22A_c22220).
5) Deamino-NAD+ => NAD+. ATP + Deamino-NAD+ + L-Glutamine + H2O <=> AMP + Diphosphate + NAD+ + L-Glutamate (R00257, EC 6.3.5.1). Catalysed by NAD+ synthase (glutamine-hydrolysing): nadE (Maq22A_c06215).

Nicotinate degradation, nicotinate => fumarate (module M00622, partly present):
1) Nicotinate => 6-Hydroxynicotinate. Nicotinate + H2O + 2 Ferricytochrome <=> 6-Hydroxynicotinate + 2 Ferrocytochrome + 2 H+ (R09473, EC 1.17.2.1). Catalysed by nicotinate dehydrogenase subunit A: coxS (Maq22A_1p38300), coxS (Maq22A_c03045); nicotinate dehydrogenase subunit B: coxL (Maq22A_1p31265), coxL (Maq22A_c03040).
2) 6-Hydroxynicotinate => 2,5-Dihydroxypyridine. Reaction R08764. No gene is listed for this step.
3) 2,5-Dihydroxypyridine => N-Formylmaleamic acid. Reaction R09125. No gene is listed for this step.
4) N-Formylmaleamic acid => Maleamate. Reaction R09126. No gene is listed for this step.
5) Maleamate => Maleic acid. Maleic acid + Ammonia <=> Maleamate + H2O (R03540, EC 3.5.1.107). Catalysed by maleamate amidohydrolase: Maq22A_2p41510.
6) Maleic acid <=> Fumarate (R01087, EC 5.2.1.1). Catalysed by maleate isomerase: Maq22A_1p34105, Maq22A_c00990.

Further reactions:
* Succinate semialdehyde => Succinate. Succinate semialdehyde + NAD+ + H2O <=> Succinate + NADH + H+ (R00713, EC 1.2.1.16). Catalysed by succinate-semialdehyde dehydrogenase / glutarate-semialdehyde dehydrogenase: putA (Maq22A_1p31445), putA (Maq22A_c16260).
* Succinate semialdehyde => Succinate. Succinate semialdehyde + NADP+ + H2O <=> Succinate + NADPH + H+ (R00714, EC 1.2.1.16, 1.2.1.79). Catalysed by succinate-semialdehyde dehydrogenase / glutarate-semialdehyde dehydrogenase: putA.
* 6-Hydroxynicotinate => 6-Oxo-1,4,5,6-tetrahydronicotinate. 6-Hydroxynicotinate + Reduced ferredoxin <=> 6-Oxo-1,4,5,6-tetrahydronicotinate + Oxidized ferredoxin (R03164, EC 1.3.7.1). Catalysed by 6-hydroxynicotinate reductase: Maq22A_1p33500.
* Nicotinate D-ribonucleotide <=> Nicotinate. Nicotinate D-ribonucleotide + Diphosphate + ADP + Orthophosphate <=> Nicotinate + 5-Phospho-alpha-D-ribose 1-diphosphate + ATP + H2O + H+ (R01724, EC 6.3.4.21). Catalysed by nicotinate phosphoribosyltransferase: pncB (Maq22A_c12165).
* Nicotinate D-ribonucleotide => Nicotinate D-ribonucleoside. Nicotinate D-ribonucleotide + H2O <=> Nicotinate D-ribonucleoside + Orthophosphate (R03346, EC 3.1.3.5). Catalysed by 5'/3'-nucleotidase: surE (Maq22A_c09370); 5'-nucleotidase / UDP-sugar diphosphatase: ushA (Maq22A_1p32645).
* Nicotinate D-ribonucleoside <=> Nicotinate. Nicotinate D-ribonucleoside + Orthophosphate <=> Nicotinate + alpha-D-Ribose 1-phosphate + H+ (R02295, EC 2.4.2.1). Catalysed by purine-nucleoside phosphorylase: pnp (Maq22A_c25785).
* Deamino-NAD+ => Nicotinate D-ribonucleotide. Deamino-NAD+ + H2O <=> AMP + Nicotinate D-ribonucleotide (R03004, EC 3.6.1.22, 3.6.1.9). Catalysed by NAD+ diphosphatase: npy1 (Maq22A_1p31650); nucleoside triphosphate diphosphatase: mazG (Maq22A_c17445).
* Nicotinamide => Nicotinate. Nicotinamide + H2O <=> Nicotinate + Ammonia (R01268, EC 3.5.1.19). Catalysed by nicotinamidase/pyrazinamidase: pncA (Maq22A_c18360).
* NAD+ => Nicotinamide D-ribonucleotide. NAD+ + H2O <=> AMP + Nicotinamide D-ribonucleotide (R00103, EC 3.6.1.22, 3.6.1.9). Catalysed by NAD+ diphosphatase: npy1; nucleoside triphosphate diphosphatase: mazG.
* Nicotinamide D-ribonucleotide <=> NAD+. ATP + Nicotinamide D-ribonucleotide <=> Diphosphate + NAD+ (R00137, EC 2.7.7.18). Catalysed by nicotinate-nucleotide adenylyltransferase: nadD.
* NAD+ => NADP+. ATP + NAD+ <=> ADP + NADP+ (R00104, EC 2.7.1.23). Catalysed by NAD+ kinase: Maq22A_c16850.
* NAD+ => Nicotinamide. NAD+ + Histone N6-acetyl-L-lysine + H2O <=> Nicotinamide + Histone-L-lysine + O-Acetyl-ADP-ribose + H+ (R10633, EC 2.3.1.286). Catalysed by NAD-dependent protein deacetylase/lipoamidase: sir2 (Maq22A_c17085).
* NAD+ => Nicotinamide. NAD+ + Protein N6-acetyl-L-lysine + H2O <=> Nicotinamide + Protein lysine + O-Acetyl-ADP-ribose + H+ (R10634, EC 2.3.1.286). Catalysed by NAD-dependent protein deacetylase/lipoamidase: sir2.
* NAD+ <=> NADP+. NADPH + NAD+ + H+ <=> NADP+ + NADH + H+ (R13176, EC 7.1.1.1). Catalysed by proton-translocating NAD(P)+ transhydrogenase subunit alpha: pntA (Maq22A_c24085), pntA (Maq22A_c24090); proton-translocating NAD(P)+ transhydrogenase subunit beta: pntB (Maq22A_c24080).
* Nicotinamide D-ribonucleotide => Nicotinate D-ribonucleotide. Nicotinamide D-ribonucleotide + H2O <=> Nicotinate D-ribonucleotide + Ammonia (R02322, EC 3.5.1.42). Catalysed by nicotinamide-nucleotide amidase: cinA (Maq22A_c13100), cinA (Maq22A_c17525).
* Nicotinamide D-ribonucleotide => Nicotinamide-beta-riboside. Nicotinamide D-ribonucleotide + H2O <=> Nicotinamide-beta-riboside + Orthophosphate (R02323, EC 3.1.3.5). Catalysed by 5'/3'-nucleotidase: surE; 5'-nucleotidase / UDP-sugar diphosphatase: ushA.
* Nicotinamide-beta-riboside <=> Nicotinamide. Nicotinamide-beta-riboside + Orthophosphate <=> Nicotinamide + alpha-D-Ribose 1-phosphate (R02294, EC 2.4.2.1). Catalysed by purine-nucleoside phosphorylase: pnp.

Modules complete in this genome:
* NAD biosynthesis, aspartate => quinolinate => NAD (M00115)
